One subsystem of AGORA2 Coprococcus eutactus ERR1022346, a genome-scale metabolic model of Coprococcus eutactus ERR1022346, version 2.01: 3 reactions and 5 genes.

1. lacaldehyde reductase (S-propane-1,2-diol forming), EC 1.1.1.77
   H+ + (S)-lactaldehyde + NADH ⇌ (S)-propane-1,2-diol + NAD+  (cytosol)
   Genes: ERR1022346.contigs.RAST.CDS.1984

2. Phosphoglycolate Phosphatase, EC 3.1.3.18
   2-phosphonatoglycolate(3-) + H2O → glycolate + phosphate  (cytosol)
   Genes: ERR1022346.contigs.RAST.CDS.1363 or ERR1022346.contigs.RAST.CDS.425

3. L(+)-tartrate dehydratase, EC 4.2.1.32
   L-tartrate → H2O + Oxaloacetate  (cytosol)
   Genes: ERR1022346.contigs.RAST.CDS.1845 or ERR1022346.contigs.RAST.CDS.1846

Genes: ERR1022346.contigs.RAST.CDS.1984, ERR1022346.contigs.RAST.CDS.1363, ERR1022346.contigs.RAST.CDS.425, ERR1022346.contigs.RAST.CDS.1845, ERR1022346.contigs.RAST.CDS.1846

Subsystem: Glyoxylate and dicarboxylate metabolism